# Homologous recombination - Methanohalobium evestigatum
KEGG pathway mev03440
Organism: Methanohalobium evestigatum (Prokaryotes > Archaea > Methanobacteriota > Methanohalobium)
Projected from a reference pathway through KEGG orthologs, so not all of it need apply to this organism.
Class: Genetic Information Processing > Replication and repair

Homologous recombination (HR) is essential for the accurate repair of DNA double-strand breaks (DSBs), potentially lethal lesions. HR takes place in the late S-G2 phase of the cell cycle and involves the generation of a single-stranded region of DNA, followed by strand invasion, formation of a Holliday junction, DNA synthesis using the intact strand as a template, branch migration and resolution. It is investigated that RecA/Rad51 family proteins play a central role. The breast cancer susceptibility protein Brca2 and the RecQ helicase BLM (Bloom syndrome mutated) are tumor suppressors that maintain genome integrity, at least in part, through HR.

Genes:
* Metev_2046: phosphoesterase RecJ domain protein [K07462; EC 3.1.-.-]
* Metev_0206: phosphoesterase RecJ domain protein [K07462; EC 3.1.-.-]
* Metev_0027: nucleic acid binding OB-fold tRNA/helicase-type [K07466]
